Coenzyme metabolism > iron-sulfur cluster assembly machinery > plastidial SUF system > assembly phase
Capsicum annuum, MapMan bin assignment (PLAZA 5.0)

Identifier: 7.11.1.1
Parent bin: Coenzyme metabolism > iron-sulfur cluster assembly machinery > plastidial SUF system
Child terms with annotated genes: Coenzyme metabolism > iron-sulfur cluster assembly machinery > plastidial SUF system > assembly phase > SUF-BCD scaffold complex (3); Coenzyme metabolism > iron-sulfur cluster assembly machinery > plastidial SUF system > assembly phase > SUF-SE sulfur transfer complex (4)

Coenzyme metabolism > iron-sulfur cluster assembly machinery > plastidial SUF system > assembly phase > SUF-BCD scaffold complex (3):
CAN.G174.7, CAN.G569.15, CAN.G845.35

Coenzyme metabolism > iron-sulfur cluster assembly machinery > plastidial SUF system > assembly phase > SUF-SE sulfur transfer complex (4):
- CAN.G272.3
- CAN.G222.157
- CAN.G126.48
- CAN.G1465.10
